# Other types of O-glycan biosynthesis - Dolichospermum heterosporum
KEGG pathway dht00514
Organism: Dolichospermum heterosporum (Prokaryotes > Bacteria > Cyanobacteriota > Dolichospermum)
Genes are placed on KEGG's reference pathway by orthology. The organism may not use every step.
Only part of this genome's gene assignments is listed here.
Class: Metabolism > Glycan biosynthesis and metabolism

Reactions:
Dolichyl phosphate D-mannose + [Protein]-L-serine <=> Dolichyl phosphate + G13027 (R07620, EC 2.4.1.109). Catalysed by dolichyl-phosphate-mannose-protein mannosyltransferase: NG743_14425.
